7,8-dihydroneopterin triphosphate biosynthesis in Oceanisphaera arctica

Class: Cofactor biosynthesis. Proteins placed by automatic annotation (unreviewed entries).

Sub-pathway: 7,8-dihydroneopterin triphosphate from GTP
Step 1 of 1: GTP cyclohydrolase I (EC 3.5.4.16). Genes: folE (UN63_01375, A0A2P5TQY1)
  GTP + H2O = 7,8-dihydroneopterin 3'-triphosphate + formate + H(+) [RHEA:17473]
